Organism: Lactiplantibacillus xiangfangensis. Proteins placed by automatic annotation (unreviewed entries).

Sub-pathway: L-leucine from 3-methyl-2-oxobutanoate
Step 4 of 4: branched-chain-amino-acid transaminase (EC 2.6.1.42). Genes: IV64_GL001452 (A0A0R2M0T8)
  L-valine + 2-oxoglutarate = 3-methyl-2-oxobutanoate + L-glutamate [RHEA:24813]
  L-leucine + 2-oxoglutarate = 4-methyl-2-oxopentanoate + L-glutamate [RHEA:18321]
  L-isoleucine + 2-oxoglutarate = (S)-3-methyl-2-oxopentanoate + L-glutamate [RHEA:24801]

Pathway: L-leucine biosynthesis (amino-acid biosynthesis) in Lactiplantibacillus xiangfangensis.
